Organism: Jannaschia seosinensis. Proteins placed by automatic annotation (unreviewed entries).

Member: tRNA-guanosine(34) preQ1 transglycosylase (EC 2.4.2.29). Genes: tgt (JSE7799_02780, A0A0M7BCE4)
  7-aminomethyl-7-carbaguanine + guanosine(34) in tRNA = 7-aminomethyl-7-carbaguanosine(34) in tRNA + guanine [RHEA:24104]
Member: S-adenosylmethionine:tRNA ribosyltransferase-isomerase (EC 2.4.99.17). Genes: queA (JSE7799_02765, A0A0M7BFD6)
  7-aminomethyl-7-carbaguanosine(34) in tRNA + S-adenosyl-L-methionine = epoxyqueuosine(34) in tRNA + adenine + L-methionine + 2 H(+) [RHEA:32155]

Pathway: tRNA-queuosine biosynthesis (trna modification) in Jannaschia seosinensis.
